GMP biosynthesis in Caproicibacterium amylolyticum

Class: Purine metabolism. Proteins placed by automatic annotation (unreviewed entries).

Sub-pathway: GMP from XMP (L-Gln route)
Step 1 of 1: GMP synthase (glutamine-hydrolyzing) (EC 6.3.5.2). Genes: guaA (H6X83_08780, A0A7G9WEE0)
  XMP + L-glutamine + ATP + H2O = GMP + L-glutamate + AMP + diphosphate + 2 H(+) [RHEA:11680]
